Disease: psoriasis 15
Species: Mus musculus
Database: Rat Genome Database disease ontology annotations
Description: A psoriasis characterized by pustular psoriasis that has material basis in heterozygous mutation in the AP1S3 gene on chromosome 2q36.1.
Identifier: DOID:0111281
Synonyms: AP1S3-RELATED CONDITION; PSORS15
Parent terms: is a psoriasis
Evidence codes: ISO sequence orthology

Genes annotated directly (1):
- Ap1s3 (adaptor-related protein complex AP-1, sigma 3): ISO from ClinVar PMID:25741868 | susceptibility, ISO from OMIM
